# Protein homeostasis > ubiquitin-proteasome system > ubiquitin-fold protein deconjugation > RUB deconjugation > COP9 signalosome complex > component CSN1

Organism: Cardamine hirsuta
Source: MapMan bin assignment (PLAZA 5.0)

Genes assigned to this bin (2):
- CARHR171420
- CARHR257760

Identifier: 19.2.3.3.1.1
Parent bin: Protein homeostasis > ubiquitin-proteasome system > ubiquitin-fold protein deconjugation > RUB deconjugation > COP9 signalosome complex
